Glutathione metabolism in Xenorhabdus bovienii str. kraussei Quebec

Class: Sulfur metabolism. Proteins placed by automatic annotation (unreviewed entries).

Member: gamma-glutamyltransferase (EC 2.3.2.2); glutathione gamma-glutamate hydrolase (EC 3.4.19.13). Genes: ggt (XBKQ1_580069, A0A077PM55)
  an N-terminal (5-L-glutamyl)-[peptide] + an alpha-amino acid = 5-L-glutamyl amino acid + an N-terminal L-alpha-aminoacyl-[peptide] [RHEA:23904]
  glutathione + H2O = L-cysteinylglycine + L-glutamate [RHEA:28807]
  an S-substituted glutathione + H2O = an S-substituted L-cysteinylglycine + L-glutamate [RHEA:59468]
